Glycine biosynthesis in Candidatus Nitrosopumilus koreensis AR1

Class: Amino-acid biosynthesis. Proteins placed by automatic annotation (unreviewed entries).

Other members. Genes: glyA (NKOR_09535, K0BBI1)
